# Protein homeostasis > autophagy > phagophore expansion > ATG8-phosphatidylethanolamine conjugation system > ubiquitin-fold protein (ATG8)

Organism: Setaria italica
Source: MapMan bin assignment (PLAZA 5.0)

Genes assigned to this bin (4):
Seita.2G329800, Seita.7G243500, Seita.4G053000, Seita.6G036300

Identifier: 19.3.3.4.1
Parent bin: Protein homeostasis > autophagy > phagophore expansion > ATG8-phosphatidylethanolamine conjugation system
